MapMan bin: amino acid metabolism > synthesis > histidine
Species: Physcomitrium patens
Database: MapMan bin assignment (MapMan 3, cosmoss V1.6)
Identifier: 13.1.7
Parent bin: amino acid metabolism > synthesis
Child terms with annotated genes: amino acid metabolism > synthesis > histidine > ATP phosphoribosyl transferase (9); amino acid metabolism > synthesis > histidine > bifunctional phosphoribosyl-ATP diphosphatase and phosphoribosyl-AMP cyclohydrolase (1); amino acid metabolism > synthesis > histidine > N'-5'-phosphoribosyl-formimino-5-aminoimidazole-4-carboxamide ribonucleotide isomerase (1); amino acid metabolism > synthesis > histidine > glutamine amidotransferase/cyclase (2); amino acid metabolism > synthesis > histidine > imidazoleglycerol-phosphate dehydratase (2); amino acid metabolism > synthesis > histidine > histidinol-phosphate aminotransferase (1); amino acid metabolism > synthesis > histidine > histidinol dehydrogenase (2)

Genes assigned to this bin (5):
- Pp1s15_472V6.1
- Pp1s175_129V6.1
- Pp1s233_40V6.1
- Pp1s37_83V6.1
- Pp1s43_232V6.1

Further genes annotated to more specific terms (11):
Pp1s3_614V6.8 Pp1s272_58V6.1 Pp1s3_614V6.4 Pp1s3_614V6.5 Pp1s3_614V6.1 Pp1s3_614V6.7 Pp1s251_13V6.1 Pp1s118_165V6.1 Pp1s3_614V6.3 Pp1s3_614V6.2 Pp1s3_614V6.6
